Organism: Pannonibacter tanglangensis. Proteins placed by automatic annotation (unreviewed entries).

Sub-pathway: L-histidine from 5-phospho-alpha-D-ribose 1-diphosphate
Step 1 of 9: ATP phosphoribosyltransferase (EC 2.4.2.17). Genes: GWI72_12210 (A0A7X5F3H4)
  1-(5-phospho-beta-D-ribosyl)-ATP + diphosphate = 5-phospho-alpha-D-ribose 1-diphosphate + ATP [RHEA:18473]
Step 2 of 9: phosphoribosyl-ATP diphosphatase (EC 3.6.1.31). Genes: hisE (GWI72_17740, A0A7X5F7X9)
  1-(5-phospho-beta-D-ribosyl)-ATP + H2O = 1-(5-phospho-beta-D-ribosyl)-5'-AMP + diphosphate + H(+) [RHEA:22828]
Step 3 of 9: phosphoribosyl-AMP cyclohydrolase (EC 3.5.4.19); phosphoribosyl-ATP diphosphatase (EC 3.6.1.31). Genes: hisI (GWI72_03225, A0A7X5J7Y4)
  1-(5-phospho-beta-D-ribosyl)-5'-AMP + H2O = 1-(5-phospho-beta-D-ribosyl)-5-[(5-phospho-beta-D-ribosylamino)methylideneamino]imidazole-4-carboxamide [RHEA:20049]
  1-(5-phospho-beta-D-ribosyl)-ATP + H2O = 1-(5-phospho-beta-D-ribosyl)-5'-AMP + diphosphate + H(+) [RHEA:22828]
Step 4 of 9: 1-(5-phosphoribosyl)-5-[(5-phosphoribosylamino)methylideneamino]imidazole-4-carboxamide isomerase (EC 5.3.1.16). Genes: hisA (GWI72_17750, A0A7X5F5H9)
  1-(5-phospho-beta-D-ribosyl)-5-[(5-phospho-beta-D-ribosylamino)methylideneamino]imidazole-4-carboxamide = 5-[(5-phospho-1-deoxy-D-ribulos-1-ylimino)methylamino]-1-(5-phospho-beta-D-ribosyl)imidazole-4-carboxamide [RHEA:15469]
Step 5 of 9: imidazole glycerol-phosphate synthase (EC 4.3.2.10). Genes: hisF (GWI72_17745, A0A7X5F792)
  5-[(5-phospho-1-deoxy-D-ribulos-1-ylimino)methylamino]-1-(5-phospho-beta-D-ribosyl)imidazole-4-carboxamide + L-glutamine = D-erythro-1-(imidazol-4-yl)glycerol 3-phosphate + 5-amino-1-(5-phospho-beta-D-ribosyl)imidazole-4-carboxamide + L-glutamate + H(+) [RHEA:24793]
Step 5 of 9: imidazole glycerol-phosphate synthase (EC 4.3.2.10); glutaminase (EC 3.5.1.2). Genes: hisH (GWI72_17755, A0A7X5JAK5)
  5-[(5-phospho-1-deoxy-D-ribulos-1-ylimino)methylamino]-1-(5-phospho-beta-D-ribosyl)imidazole-4-carboxamide + L-glutamine = D-erythro-1-(imidazol-4-yl)glycerol 3-phosphate + 5-amino-1-(5-phospho-beta-D-ribosyl)imidazole-4-carboxamide + L-glutamate + H(+) [RHEA:24793]
  L-glutamine + H2O = L-glutamate + NH4(+) [RHEA:15889]
Step 6 of 9: imidazoleglycerol-phosphate dehydratase (EC 4.2.1.19). Genes: hisB (GWI72_17765, A0A7X5J9S3)
  D-erythro-1-(imidazol-4-yl)glycerol 3-phosphate = 3-(imidazol-4-yl)-2-oxopropyl phosphate + H2O [RHEA:11040]
Step 7 of 9: histidinol-phosphate transaminase (EC 2.6.1.9). Genes: hisC (GWI72_18785, A0A7X5F5V9)
  L-histidinol phosphate + 2-oxoglutarate = 3-(imidazol-4-yl)-2-oxopropyl phosphate + L-glutamate [RHEA:23744]
Step 8 of 9: histidinol-phosphatase (EC 3.1.3.15). Genes: hisN (GWI72_15695, A0A7X5F4Q8)
  L-histidinol phosphate + H2O = L-histidinol + phosphate [RHEA:14465]
Step 9 of 9: histidinol dehydrogenase (EC 1.1.1.23). Genes: hisD (GWI72_10285, A0A7X5F536)
  L-histidinol + 2 NAD(+) + H2O = L-histidine + 2 NADH + 3 H(+) [RHEA:20641]

Pathway: L-histidine biosynthesis (amino-acid biosynthesis) in Pannonibacter tanglangensis.
